3-deoxy-D-manno-octulosonate biosynthesis in Mannheimia bovis

Class: Carbohydrate biosynthesis. Proteins placed by automatic annotation (unreviewed entries).

Sub-pathway: 3-deoxy-D-manno-octulosonate from D-ribulose 5-phosphate
Step 2 of 3: 3-deoxy-8-phosphooctulonate synthase (EC 2.5.1.55). Genes: kdsA (ICJ55_10380, A0A7H1C2C8)
  D-arabinose 5-phosphate + phosphoenolpyruvate + H2O = 3-deoxy-alpha-D-manno-2-octulosonate-8-phosphate + phosphate [RHEA:14053]
